Coenzyme F0 biosynthesis in Gordonia malaquae NBRC 108250

Class: Cofactor biosynthesis. Proteins placed by automatic annotation (unreviewed entries).

Member: 5-amino-6-(D-ribitylamino)uracil--L-tyrosine 4-hydroxyphenyl transferase (EC 2.5.1.147); 7,8-didemethyl-8-hydroxy-5-deazariboflavin synthase (EC 4.3.1.32). Genes: cofG (GM1_011_01130, M3VF04)
  5-amino-6-(D-ribitylamino)uracil + L-tyrosine + S-adenosyl-L-methionine = 5-amino-5-(4-hydroxybenzyl)-6-(D-ribitylimino)-5,6-dihydrouracil + 2-iminoacetate + 5'-deoxyadenosine + L-methionine + H(+) [RHEA:55200]
  5-amino-5-(4-hydroxybenzyl)-6-(D-ribitylimino)-5,6-dihydrouracil + S-adenosyl-L-methionine = 7,8-didemethyl-8-hydroxy-5-deazariboflavin + 5'-deoxyadenosine + L-methionine + NH4(+) + H(+) [RHEA:55204]
